LPS core biosynthesis in Mannheimia bovis

Class: Bacterial outer membrane biogenesis. Proteins placed by automatic annotation (unreviewed entries).

Member: D-glycero-beta-D-manno-heptose-7-phosphate kinase (EC 2.7.1.167); D-glycero-beta-D-manno-heptose 1-phosphate adenylyltransferase (EC 2.7.7.70). Genes: hldE (ICJ55_09090, A0A7H1C1N1)
  D-glycero-beta-D-manno-heptose 7-phosphate + ATP = D-glycero-beta-D-manno-heptose 1,7-bisphosphate + ADP + H(+) [RHEA:27473]
  D-glycero-beta-D-manno-heptose 1-phosphate + ATP + H(+) = ADP-D-glycero-beta-D-manno-heptose + diphosphate [RHEA:27465]
Member: lipid IVA 3-deoxy-D-manno-octulosonic acid transferase (EC 2.4.99.12). Genes: waaA (ICJ55_05585, A0A7H1BZU1)
  lipid IVA (E. coli) + CMP-3-deoxy-beta-D-manno-octulosonate = alpha-Kdo-(2->6)-lipid IVA (E. coli) + CMP + H(+) [RHEA:28066]
Member: 3-deoxy-D-manno-octulosonic acid kinase (EC 2.7.1.166). Genes: kdkA (ICJ55_05910, A0A7H1C001)
  an alpha-Kdo-(2->6)-lipid IVA + ATP = a 4-O-phospho-alpha-Kdo-(2->6)-lipid IVA + ADP + H(+) [RHEA:74271]
